Organism: Homo sapiens
Evidence: text mining, prediction, high-throughput screens or automatic expansion of pathway diagrams; not curated as such by hand

Text-mined or predicted regulation:
- NFIX (Nuclear factor 1 X-type) induces transcription of [this gene product] [ExTRI; PMID 21189253]
- Transcription factors without a cited paper, each regulates transcription of [this gene product]: CEBPA, CTCF, FOXA1, GATA3, HNF4A, STAT1 [PAZAR, DoRothEA confidence D]

Target: SPARCL1
Identifier: Q14515
Protein name: SPARC-like protein 1